Riboflavin metabolism - Mycoplasmopsis verecunda
KEGG pathway mver00740
Organism: Mycoplasmopsis verecunda (Prokaryotes > Bacteria > Mycoplasmatota > Mycoplasmopsis)
The steps and any description are KEGG's general ones. This genome's genes are matched to them by orthology.
Class: Metabolism > Metabolism of cofactors and vitamins

[Reactions]
* 5-Amino-6-(5'-phospho-D-ribitylamino)uracil => 5-Amino-6-(1-D-ribitylamino)uracil. 5-Amino-6-(5'-phospho-D-ribitylamino)uracil + H2O <=> 5-Amino-6-(1-D-ribitylamino)uracil + Orthophosphate (R07280, EC 3.1.3.104). Catalysed by 5-amino-6-(5-phospho-D-ribitylamino)uracil phosphatase: SAM46_02815.
* Riboflavin => FMN. ATP + Riboflavin <=> ADP + FMN (R00549, EC 2.7.1.26). Catalysed by riboflavin kinase / FMN adenylyltransferase: SAM46_00695.
* FMN => FAD. ATP + FMN <=> Diphosphate + FAD (R00161, EC 2.7.7.2). Catalysed by riboflavin kinase / FMN adenylyltransferase: SAM46_00695.
